# Chlorocyclohexane and chlorobenzene degradation - Mycobacterium intracellulare MOTT-02
KEGG pathway mit00361
Organism: Mycobacterium intracellulare MOTT-02 (Prokaryotes > Bacteria > Actinomycetota > Mycobacterium)
Projected from a reference pathway through KEGG orthologs, so not all of it need apply to this organism.
Class: Metabolism > Xenobiotics biodegradation and metabolism

[Reactions]
  1,3,4,6-Tetrachloro-1,4-cyclohexadiene => 2,4,5-Trichloro-2,5-cyclohexadiene-1-ol. 1,3,4,6-Tetrachloro-1,4-cyclohexadiene + H2O <=> 2,4,5-Trichloro-2,5-cyclohexadiene-1-ol + Hydrochloric acid (R05369, EC 3.8.1.5). Catalysed by haloalkane dehalogenase: OCO_03110, OCO_20930.
  2,4,5-Trichloro-2,5-cyclohexadiene-1-ol => 2,5-Dichloro-2,5-cyclohexadiene-1,4-diol. 2,4,5-Trichloro-2,5-cyclohexadiene-1-ol + H2O <=> 2,5-Dichloro-2,5-cyclohexadiene-1,4-diol + Hydrochloric acid (R05370, EC 3.8.1.5). Catalysed by haloalkane dehalogenase: OCO_03110, OCO_20930.
  2,5-Dichloro-carboxymethylenebut-2-en-4-olide => 2,5-Dichloro-4-oxohex-2-enedioate. 2,5-Dichloro-carboxymethylenebut-2-en-4-olide + H2O <=> 2,5-Dichloro-4-oxohex-2-enedioate (R06835, EC 3.1.1.45). Catalysed by carboxymethylenebutenolidase: OCO_24360, OCO_34780.
  Chloroacetic acid => Glycolate. Chloroacetic acid + H2O <=> Glycolate + Hydrochloric acid (R05287, EC 3.8.1.2). Catalysed by 2-haloacid dehalogenase: OCO_01440, OCO_06360.
  cis-2-Chloro-4-carboxymethylenebut-2-en-1,4-olide => 2-Chloromaleylacetate. cis-2-Chloro-4-carboxymethylenebut-2-en-1,4-olide + H2O <=> 2-Chloromaleylacetate (R05511, EC 3.1.1.45). Catalysed by carboxymethylenebutenolidase: OCO_24360, OCO_34780.
  trans-4-Carboxymethylenebut-2-en-4-olide => 2-Maleylacetate. trans-4-Carboxymethylenebut-2-en-4-olide + H2O <=> 2-Maleylacetate (R06838, EC 3.1.1.45). Catalysed by carboxymethylenebutenolidase: OCO_24360, OCO_34780.
  cis-4-Carboxymethylenebut-2-en-4-olide => 2-Maleylacetate. cis-4-Carboxymethylenebut-2-en-4-olide + H2O <=> 2-Maleylacetate (R03893, EC 3.1.1.45). Catalysed by carboxymethylenebutenolidase: OCO_24360, OCO_34780.
  Protoanemonin => cis-Acetylacrylate. Protoanemonin + H2O <=> cis-Acetylacrylate (R05510, EC 3.1.1.45). Catalysed by carboxymethylenebutenolidase: OCO_24360, OCO_34780.
  beta-1,2,3,4,5,6-Hexachlorocyclohexane => beta-2,3,4,5,6-Pentachlorocyclohexanol. beta-1,2,3,4,5,6-Hexachlorocyclohexane + H2O <=> beta-2,3,4,5,6-Pentachlorocyclohexanol + Hydrochloric acid (R07669, EC 3.8.1.5). Catalysed by haloalkane dehalogenase: OCO_03110, OCO_20930.
  beta-2,3,4,5,6-Pentachlorocyclohexanol => beta-2,3,5,6-Tetrachloro-1,4-cyclohexanediol. beta-2,3,4,5,6-Pentachlorocyclohexanol + H2O <=> beta-2,3,5,6-Tetrachloro-1,4-cyclohexanediol + Hydrochloric acid (R07670, EC 3.8.1.5). Catalysed by haloalkane dehalogenase: OCO_03110, OCO_20930.
  2,3,5-Trichlorodienelactone => 2,3,5-Trichloromaleylacetate. 2,3,5-Trichlorodienelactone + H2O <=> 2,3,5-Trichloromaleylacetate (R09136, EC 3.1.1.45). Catalysed by carboxymethylenebutenolidase: OCO_24360, OCO_34780.
